AGORA2 Actinomyces timonensis DSM 23838: Unassigned
Organism: Actinomyces timonensis DSM 23838
3 reactions and 3 genes.

reaction | equation | compartment | EC | gene rule | PMID
r0339: ATP:(R)-Glycerate 3-Phosphotransferase Ec:2.7.1.31 | ATP + D-glycerate → 3-Phospho-D-glycerate + ADP + H+ | cytosol | 2.7.1.31 | A1QA_RS15520 or A1QA_RS0107815 | -
r0422: Isocitrate:NADP+ Oxidoreductase (Decarboxylating) Ec:1.1.1.42 | Isocitrate + NADP+ ⇌ oxalatosuccinate(3-) + H+ + NADPH | cytosol | 1.1.1.42 | A1QA_RS0111955 | -
r0082: Oxalosuccinate:NADP+ Oxidoreductase (Decarboxylating) Ec:1.1.1.42 | oxalatosuccinate(3-) + H+ → 2-Oxoglutarate + CO2 | cytosol | 1.1.1.42 | A1QA_RS0111955 | -